Oxidative phosphorylation in Melghirimyces profundicolus

Class: Energy metabolism. Proteins placed by automatic annotation (unreviewed entries).

Member: cytochrome-c oxidase (EC 7.1.1.9). Genes: C8P63_10840 (A0A2T6BXC1), C8P63_10832 (A0A2T6BXD7)
  4 Fe(II)-[cytochrome c] + O2 + 8 H(+)(in) = 4 Fe(III)-[cytochrome c] + 2 H2O + 4 H(+)(out) [RHEA:11436]
